MapMan bin: Protein homeostasis > ubiquitin-proteasome system > ubiquitin-fold protein conjugation > UFM conjugation > UFM-conjugation E2 protein
Species: Aquilegia oxysepala
Database: MapMan bin assignment (PLAZA 5.0)
Identifier: 19.2.2.6.3
Parent bin: Protein homeostasis > ubiquitin-proteasome system > ubiquitin-fold protein conjugation > UFM conjugation

Genes assigned to this bin (1):
- Aqoxy5G01947
